# Phototransduction - fly - Bicyclus anynana (squinting bush brown)
KEGG pathway bany04745
Organism: Bicyclus anynana (squinting bush brown) (Eukaryotes > Animals > Insects > Lepidoptera)
Genes are placed on KEGG's reference pathway by orthology. The organism may not use every step.
Class: Organismal Systems > Sensory system

Interactions and regulation (reference wiring, genes placed by orthology):
  Key: -> activation, -| inhibition, => induced expression, =| repressed expression, --- binding, -+- dissociation, ..> indirect effect, -/- lost interaction, ... state change.
  Galphaq/Gbeta76C/Ggamma30A -> norpA/Plc21C
  norpA/Plc21C -> Diacylglycerol; D-myo-Inositol 1,4,5-trisphosphate
  Arachidonate -> trp
  Calcium cation ..> trp

Genes:
  Galphaq (112055893): G protein alpha q subunit isoform X1 [K04634]
  Gbeta76C (112053417): guanine nucleotide-binding protein subunit beta-2 [K07972]
  Ggamma30A (112054188): guanine nucleotide-binding protein subunit gamma-e [K04547]
  norpA (112048379): 1-phosphatidylinositol 4,5-bisphosphate phosphodiesterase [K05858; EC 3.1.4.11]
  Plc21C (112048991): 1-phosphatidylinositol 4,5-bisphosphate phosphodiesterase classes I and II [K05858; EC 3.1.4.11]
  trp (112055305): transient receptor potential protein [K04967]
